A KEGG organism pathway
Organism: Azospirillum thermophilum (Prokaryotes > Bacteria > Alphaproteobacteria > Azospirillum)
Genes are placed on KEGG's reference pathway by orthology. The organism may not use every step.

[Interactions and regulation (reference wiring, genes placed by orthology)]
- DEW08_02790 [crp]/DEW08_12215 [crp] induces expression of DEW08_11230 [zur].

[Genes]
- DEW08_13115: RNA chaperone Hfq [K03666]
- DEW08_01865: anthranilate synthase component I [K01657; EC 4.1.3.27]
- DEW08_01835: aminodeoxychorismate/anthranilate synthase component II [K01658; EC 4.1.3.27]
- DEW08_05140: 3-deoxy-7-phosphoheptulonate synthase class II [K01626; EC 2.5.1.54]
- DEW08_17235: DNA-binding response regulator [K07667]
- DEW08_06765: conjugal transfer protein TrbB [K20527; EC 7.4.2.8]
- trbB (DEW08_21140): P-type conjugative transfer ATPase TrbB [K20527; EC 7.4.2.8]
- DEW08_21145: conjugal transfer protein TrbC [K20528]
- DEW08_06775: hypothetical protein [K20529]
- DEW08_21150: conjugal transfer protein TrbD [K20529]
- DEW08_06780: conjugal transfer protein TrbE [K20530; EC 7.4.2.8]
- DEW08_21155: transporter [K20530; EC 7.4.2.8]
- DEW08_06785: hypothetical protein [K20266]
- DEW08_21165: hypothetical protein [K20266]
- DEW08_06795: conjugal transfer protein TrbL [K07344]
- trbL (DEW08_21170): P-type conjugative transfer protein TrbL [K07344]
- DEW08_21175: conjugal transfer protein [K20531]
- DEW08_06805: conjugal transfer protein TrbG [K20532]
- trbG (DEW08_21180): P-type conjugative transfer protein TrbG [K20532]
- DEW08_21185: conjugal transfer protein TrbH [K20267]
- DEW08_06810: conjugal transfer protein TrbI [K20533]
- DEW08_21190: conjugal transfer protein TrbI [K20533]
- DEW08_03265: ABC transporter substrate-binding protein [K02055]
- DEW08_22730: spermidine/putrescine ABC transporter substrate-binding protein [K02055]
- DEW08_26775: ABC transporter substrate-binding protein [K02055]
- DEW08_03250: spermidine/putrescine ABC transporter permease [K02053]
- DEW08_21395: spermidine/putrescine ABC transporter permease [K02053]
- DEW08_22740: polyamine ABC transporter permease [K02053]
- DEW08_26785: ABC transporter permease [K02053]
- DEW08_03255: ABC transporter permease [K02054]
- DEW08_22735: polyamine ABC transporter substrate-binding protein [K02054]
- DEW08_26780: ABC transporter permease [K02054]
- DEW08_03260: polyamine ABC transporter ATP-binding protein [K02052]
- DEW08_22725: spermidine/putrescine ABC transporter ATP-binding protein [K02052]
- DEW08_26770: Fe3+/spermidine/putrescine ABC transporter ATP-binding protein [K02052]
- DEW08_00375: branched-chain amino acid ABC transporter substrate-binding protein [K01999]
- DEW08_00410: ABC transporter permease [K01999]
- DEW08_01040: ABC transporter permease [K01999]
- DEW08_02500: ABC transporter substrate-binding protein [K01999]
- DEW08_02710: branched-chain amino acid ABC transporter substrate-binding protein [K01999]
- DEW08_07730: ABC transporter substrate-binding protein [K01999]
- DEW08_10265: ABC transporter substrate-binding protein [K01999]
- DEW08_13705: ABC transporter permease [K01999]
- DEW08_19110: branched-chain amino acid ABC transporter substrate-binding protein [K01999]
- DEW08_20030: branched chain amino acid ABC transporter substrate-binding protein [K01999]
- DEW08_20275: ABC transporter permease [K01999]
- DEW08_22350: branched-chain amino acid ABC transporter [K01999]
- DEW08_24005: branched chain amino acid ABC transporter substrate-binding protein [K01999]
- DEW08_24220: ABC transporter substrate-binding protein [K01999]
- DEW08_24225: ABC transporter substrate-binding protein [K01999]
- DEW08_26065: ABC transporter permease [K01999]
- DEW08_27005: ABC transporter substrate-binding protein [K01999]
- DEW08_27810: branched-chain amino acid ABC transporter substrate-binding protein [K01999]
- DEW08_27855: ABC transporter substrate-binding protein [K01999]
- DEW08_28285: branched-chain amino acid ABC transporter substrate-binding protein [K01999]
- DEW08_28705: amino acid ABC transporter substrate-binding protein [K01999]
- DEW08_29125: branched chain amino acid ABC transporter substrate-binding protein [K01999]
- DEW08_00370: branched-chain amino acid ABC transporter permease [K01997]
- DEW08_00405: branched-chain amino acid ABC transporter permease [K01997]
- DEW08_02700: branched-chain amino acid ABC transporter permease [K01997]
- DEW08_07725: branched-chain amino acid ABC transporter permease [K01997]
- DEW08_09725: branched-chain amino acid ABC transporter permease [K01997]
- DEW08_10260: ABC transporter permease [K01997, K01998]
- DEW08_23070: branched-chain amino acid ABC transporter permease [K01997]
- DEW08_23980: branched-chain amino acid ABC transporter permease LivH [K01997]
- DEW08_24230: ABC transporter permease [K01997, K01998]
- DEW08_26985: branched-chain amino acid ABC transporter permease [K01997]
- DEW08_27805: branched-chain amino acid ABC transporter permease [K01997]
- DEW08_27860: branched-chain amino acid ABC transporter permease [K01997]
- DEW08_28290: branched-chain amino acid ABC transporter permease [K01997]
- DEW08_29320: branched-chain amino acid ABC transporter permease LivH [K01997]
- DEW08_00365: branched-chain amino acid ABC transporter permease [K01998]
- DEW08_00400: branched-chain amino acid ABC transporter permease [K01998]
- DEW08_07720: branched-chain amino acid ABC transporter permease [K01998]
- DEW08_13695: branched-chain amino acid ABC transporter permease [K01998]
- DEW08_23985: branched-chain amino acid ABC transporter permease [K01998]
- DEW08_26990: branched-chain amino acid ABC transporter permease [K01998]
- DEW08_27800: metal-dependent hydrolase [K01998]
- DEW08_27865: branched-chain amino acid ABC transporter permease [K01998]
- DEW08_28295: branched-chain amino acid ABC transporter permease [K01998]
- DEW08_28695: ABC transporter ATP-binding protein [K01995, K01998]
- DEW08_29315: branched-chain amino acid ABC transporter permease [K01998]
- DEW08_29540: metal-dependent hydrolase [K01995, K01998]
- DEW08_00360: ABC transporter ATP-binding protein [K01995]
- DEW08_00420: ABC transporter ATP-binding protein [K01995]
- DEW08_02690: ABC transporter ATP-binding protein [K01995]
- livG (DEW08_07715): high-affinity branched-chain amino acid ABC transporter ATP-binding protein LivG [K01995]
- DEW08_10255: ABC transporter ATP-binding protein [K01995]
- DEW08_24235: ABC transporter ATP-binding protein [K01995]
- DEW08_26995: branched-chain amino acid ABC transporter ATP-binding protein [K01995]
- DEW08_27870: ABC transporter ATP-binding protein [K01995]
- DEW08_28300: branched-chain amino acid ABC transporter ATP-binding protein [K01995]
- livF (DEW08_00355): branched-chain amino acid ABC transporter ATP-binding protein [K01996]
- DEW08_00415: ABC transporter ATP-binding protein [K01996]
- DEW08_02715: ABC transporter ATP-binding protein [K01996]
- DEW08_07710: ABC transporter ATP-binding protein [K01996]
- DEW08_10250: ABC transporter ATP-binding protein [K01996]
- livF (DEW08_23055): branched-chain amino acid ABC transporter ATP-binding protein [K01996]
- DEW08_23995: ABC transporter ATP-binding protein [K01996]
- DEW08_24240: ABC transporter ATP-binding protein [K01996]
- DEW08_27000: ABC transporter ATP-binding protein [K01996]
- DEW08_27875: ABC transporter ATP-binding protein [K01996]
- DEW08_28305: ABC transporter ATP-binding protein [K01996]
- DEW08_28690: ABC transporter ATP-binding protein [K01996]
- DEW08_29305: ABC transporter ATP-binding protein [K01996]
- DEW08_29535: ABC transporter ATP-binding protein [K01996]
- DEW08_00380: long-chain fatty acid--CoA ligase [K01897; EC 6.2.1.3]
- DEW08_02695: long-chain fatty acid--CoA ligase [K01897; EC 6.2.1.3]
- DEW08_09280: dicarboxylate--CoA ligase PimA [K01897; EC 6.2.1.3]
- DEW08_12135: dicarboxylate--CoA ligase PimA [K01897; EC 6.2.1.3]
- DEW08_05825: two-component system response regulator [K13815]
- DEW08_02790: Crp/Fnr family transcriptional regulator [K10914]
- DEW08_12215: Crp/Fnr family transcriptional regulator [K10914]
- DEW08_11230: Fur family transcriptional regulator [K09823]
- DEW08_24275: class I SAM-dependent methyltransferase [K20331; EC 2.1.1.349]
- ribA (DEW08_07195): GTP cyclohydrolase II [K01497; EC 3.5.4.25]
- DEW08_24260: hypothetical protein [K20332]
- DEW08_24270: serine/threonine protein kinase [K20333]
- ribD (DEW08_24255): bifunctional diaminohydroxyphosphoribosylaminopyrimidine deaminase/5-amino-6-(5-phosphoribosylamino)uracil reductase RibD [K11752; EC 3.5.4.26, 1.1.1.193]
- DEW08_24285: hypothetical protein [K09936]
- DEW08_03600: efflux transporter periplasmic adaptor subunit [K18306]
- DEW08_24290: efflux transporter periplasmic adaptor subunit [K18306]
- DEW08_03595: multidrug efflux protein [K18307]
- DEW08_24295: multidrug efflux protein [K18307]
- DEW08_19495: multidrug transporter [K18139]
- DEW08_17485: peptide ABC transporter permease [K15581]
- DEW08_17490: peptide ABC transporter permease [K15582]
- DEW08_17495: ABC transporter [K10823, K15583]
- DEW08_05585: ABC transporter substrate-binding protein [K02035]
- DEW08_06320: ABC transporter substrate-binding protein [K02035]
- DEW08_07790: ABC transporter substrate-binding protein [K02035]
- DEW08_18270: ABC transporter substrate-binding protein [K02035]
- DEW08_26220: peptide ABC transporter substrate-binding protein [K02035]
- DEW08_27070: peptide ABC transporter substrate-binding protein [K02035]
- DEW08_29140: peptide ABC transporter [K02035]
- DEW08_06315: peptide ABC transporter [K02033]
- DEW08_08515: peptide ABC transporter permease [K02033]
- DEW08_16635: ABC transporter permease [K02033]
- DEW08_26225: ABC transporter permease [K02033]
- DEW08_27080: ABC transporter permease [K02033]
- DEW08_29145: peptide ABC transporter [K02033]
- DEW08_05595: ABC transporter permease [K02034]
- DEW08_06310: peptide ABC transporter permease [K02034]
- DEW08_08510: D,D-dipeptide ABC transporter permease [K02034]
- DEW08_26230: peptide ABC transporter permease [K02034]
- DEW08_27085: ABC transporter permease [K02034]
- DEW08_29150: peptide ABC transporter permease [K02034]
- DEW08_08505: peptide ABC transporter ATP-binding protein [K02031]
- DEW08_26215: ABC transporter ATP-binding protein [K02031, K02032]
- DEW08_27065: glutathione ABC transporter ATP-binding protein GsiA [K02031, K02032]
- dppD (DEW08_29170): dipeptide ABC transporter ATP-binding protein DppD [K02031]
- DEW08_08500: ABC transporter ATP-binding protein [K02032]
- DEW08_29175: peptide ABC transporter ATP-binding protein [K02032]
- DEW08_08940: membrane protein insertase YidC [K03217]
- secD (DEW08_02130): protein translocase subunit SecD [K12257]
- DEW08_10330: preprotein translocase subunit SecE [K03073]
- DEW08_01880: preprotein translocase subunit SecG [K03075]
- DEW08_10495: preprotein translocase subunit SecY [K03076]
- yajC (DEW08_02125): preprotein translocase subunit YajC [K03210]
- DEW08_07895: preprotein translocase subunit SecA [K03070; EC 7.4.2.8]
- DEW08_07040: protein-export chaperone SecB [K03071]
- DEW08_08900: signal recognition particle protein [K03106; EC 3.6.5.4]

[Compounds on the reference map, across all species]
Oxygen; Orthophosphate; Sulfate; Succinate semialdehyde; 4-Aminobutanoate; L-Noradrenaline; L-Adrenaline; L-Fucose; N-Butyryl-L-homoserine lactone; N-(3-Oxooctanoyl)homoserine lactone; N-Heptanoylhomoserine lactone; N-(3-Hydroxy-7-cis-tetradecenoyl)homoserine lactone; 2-Heptyl-3-hydroxy-quinolone; AI-2; 3',5'-Cyclic diGMP; CAI-1; N-Acyl-L-homoserine lactone; cis-11-Methyl-2-dodecenoic acid; 2-Heptyl-4(1H)-quinolone; N-(4-Coumaroyl)-L-homoserine lactone; (4S)-4-Hydroxy-5-phosphooxypentane-2,3-dione; N-(3-Hydroxybutanoyl)-L-homoserine lactone; N-Hexanoyl-L-homoserine lactone; N-(3-Oxohexanoyl)-L-homoserine lactone; N-Octanoyl-L-homoserine lactone; N-3-Hydroxyoctanoyl-L-homoserine lactone; N-3-Oxo-dodecanoyl-L-homoserine lactone; cis-2-Dodecenoic acid; AIP-1; CSP; CSP; Blp; SHP2; SHP3; cCF10; iCF10; cAD1; iAD1; ComX pheromone; PhrA pentapeptide; PhrC pentapeptide; PhrE pentapeptide; PhrF pentapeptide; PhrG pentapeptide; PhrH pentapeptide; PhrK pentapeptide; NprX peptide; PapR peptide; AIP-2; AIP-3; AIP-4; AgrD peptide; AgrD1 peptide; GBAP; R-THMF

The pathway described above: Quorum sensing - Azospirillum thermophilum
KEGG pathway azz02024
Class: Cellular Processes > Cellular community - prokaryotes

Quorum sensing (QS) is a regulatory system that allows bacteria to share information about cell density and adjust gene expression accordingly. All QS bacteria produce and release chemical signal molecules called autoinducers (AIs) that increase in concentration as a function of cell density. The most commonly studied AIs belong to one of the following three categories: acylated homoserine lactones, also referred to as AI-1, used by Gram-negative bacteria; peptide signals, used by Gram-positive bacteria; and AI-2, used by both Gram-negative and Gram-positive bacteria. QS can be divided into at least 4 steps: production of AIs by the bacterial cell; release of AIs, either actively or passively, into the surrounding environment; recognition of AIs by specific receptors; and leading to changes in gene regulation once they exceed a threshold concentration. The processes controlled by QS include virulence, competence, conjugation, antibiotic production, motility, sporulation, and biofilm formation.

[Related pathways]
- Flagellar assembly
